Gut microbiome atlas model msp_0539: Fatty acid biosynthesis
Organism: unclassified Roseburia (metagenomic species pangenome msp_0539)
37 reactions.
The model file names no subsystems; reactions are grouped by the subsystem or pathway that their identifiers have in BiGG, VMH, KEGG or MetaCyc, so a group may be only a fragment of its pathway.

- ATP + Acetyl-CoA + H2CO3 <=> ADP + Phosphate + H+ + Malonyl-CoA in the cytosol. Acetyl-CoA:carbon-dioxide ligase (ADP-forming) (EC 6.4.1.2), no gene assigned.
- Malonyl-CoA + ACP <=> CoA + Malonyl-acyl-carrierprotein- in the cytosol. malonyl-ACP:[acyl-carrier-protein] transferase (EC 2.3.1.0, 2.3.1.39, 2.3.1.85, 2.3.1.86), no gene assigned.
- H+ + Octanoyl-ACP + Malonyl-acyl-carrierprotein- => CO2 + 3-oxodecanoyl-acp + ACP in the cytosol. Octanoyl-[acyl-carrier protein]:malonyl-[acyl-carrier-protein] (EC 2.3.1.41, 2.3.1.85, 2.3.1.86, 2.3.1.179, 2.3.1.180), no gene assigned.
- NADPH + H+ + 3-oxodecanoyl-acp => NADP + (R)-3-Hydroxydecanoyl-[acyl-carrier protein] in the cytosol. (3R)-3-Hydroxydecanoyl-[acyl-carrier-protein]:NADP+ oxidoreductase (EC 1.1.1.100, 2.3.1.85, 2.3.1.86), no gene assigned.
- (R)-3-Hydroxydecanoyl-[acyl-carrier protein] <=> H2O + (2E)-Decenoyl-[acp] in the cytosol. (3R)-3-Hydroxybutanoyl-[acyl-carrier-protein] hydro-lyase (EC 2.3.1.85, 2.3.1.86, 4.2.1.58, 4.2.1.60, 4.2.1.61), no gene assigned.
- NADH + H+ + (2E)-Decenoyl-[acp] => NAD + Decanoyl-ACP in the cytosol. Decanoyl-[acyl-carrier protein]:malonyl-CoA (EC 1.3.1.9, 2.3.1.86), no gene assigned.
- H+ + Decanoyl-ACP + Malonyl-acyl-carrierprotein- => CO2 + 3-oxododecanoyl-acp + ACP in the cytosol. Decanoyl-[acyl-carrier protein]:malonyl-[acyl-carrier-protein] (EC 2.3.1.41, 2.3.1.85, 2.3.1.86, 2.3.1.179, 2.3.1.180), no gene assigned.
- NADPH + H+ + 3-oxododecanoyl-acp => NADP + D-3-Hydroxydodecanoyl-[acp] in the cytosol. (3R)-3-Hydroxydodecanoyl-[acyl-carrier-protein]:NADP+ oxidoreductase (EC 1.1.1.100, 2.3.1.85, 2.3.1.86), no gene assigned.
- D-3-Hydroxydodecanoyl-[acp] <=> H2O + (2E)-Dodecenoyl-[acp] in the cytosol. (3R)-3-Hydroxybutanoyl-[acyl-carrier-protein] hydro-lyase (EC 2.3.1.85, 2.3.1.86, 4.2.1.58, 4.2.1.60, 4.2.1.61), no gene assigned.
- NADH + H+ + (2E)-Dodecenoyl-[acp] => NAD + Dodecanoyl-ACP in the cytosol. Dodecanoyl-[acyl-carrier protein]:malonyl-CoA (EC 1.3.1.9, 2.3.1.86), no gene assigned.
- H+ + Dodecanoyl-ACP + Malonyl-acyl-carrierprotein- => CO2 + 3-oxotetradecanoyl-acp + ACP in the cytosol. dodecanoyl-[acyl-carrier-protein]:malonyl-[acyl-carrier-protein] (EC 2.3.1.41, 2.3.1.85, 2.3.1.86, 2.3.1.179, 2.3.1.180), no gene assigned.
- NADPH + H+ + 3-oxotetradecanoyl-acp => NADP + HMA in the cytosol. (3R)-3-Hydroxytetradecanoyl-[acyl-carrier-protein]:NADP+ (EC 1.1.1.100, 2.3.1.85, 2.3.1.86), no gene assigned.
- HMA <=> H2O + (2E)-Tetradecenoyl-[acp] in the cytosol. (3R)-3-Hydroxypalmitoyl-[acyl-carrier-protein] hydro-lyase (EC 2.3.1.85, 2.3.1.86, 4.2.1.61), no gene assigned.
- NADH + H+ + (2E)-Tetradecenoyl-[acp] => NAD + Myristoyl-ACP in the cytosol. Tetradecanoyl-[acyl-carrier protein]:malonyl-CoA (EC 1.3.1.9, 2.3.1.86), no gene assigned.
- H+ + Myristoyl-ACP + Malonyl-acyl-carrierprotein- => CO2 + 3-oxohexadecanoyl-acp + ACP in the cytosol. Tetradecanoyl-[acyl-carrier protein]:malonyl-[acyl-carrier-protein] (EC 2.3.1.41, 2.3.1.85, 2.3.1.86, 2.3.1.179, 2.3.1.180), no gene assigned.
- NADPH + H+ + 3-oxohexadecanoyl-acp => NADP + R-3-hydroxypalmitoyl-acyl-carrierprotein- in the cytosol. (3R)-3-Hydroxypalmitoyl-[acyl-carrier-protein]:NADP+ oxidoreductase (EC 1.1.1.100, 2.3.1.85, 2.3.1.86), no gene assigned.
- R-3-hydroxypalmitoyl-acyl-carrierprotein- <=> H2O + (2E)-Hexadecenoyl-[acp] in the cytosol. (3R)-3-Hydroxypalmitoyl-[acyl-carrier-protein] hydro-lyase (EC 2.3.1.85, 2.3.1.86, 4.2.1.61), no gene assigned.
- NADH + H+ + (2E)-Hexadecenoyl-[acp] => NAD + hexadecanoyl-acp in the cytosol. Hexadecanoyl-[acyl-carrier protein]:malonyl-CoA (EC 1.3.1.9, 2.3.1.86), no gene assigned.
- H2O + Dodecanoyl-ACP => H+ + ddca + ACP in the cytosol. Dodecanoyl-[acyl-carrier-protein] hydrolase (EC 3.1.2.21, 3.1.2.14), no gene assigned.
- H2O + Decanoyl-ACP => H+ + Decanoate + ACP in the cytosol. fatty-acyl-ACP hydrolase (EC 3.1.2.14, 3.1.2.-), no gene assigned.
- H+ + Butyryl-ACP + Malonyl-acyl-carrierprotein- => CO2 + 3-Oxohexanoyl-[acp] + ACP in the cytosol. butyryl-[acyl-carrier protein]:malonyl-[acyl-carrier-protein] (EC 2.3.1.41, 2.3.1.85, 2.3.1.86, 2.3.1.179, 2.3.1.180), no gene assigned.
- NADPH + H+ + 3-Oxohexanoyl-[acp] => NADP + D-3-Hydroxyhexanoyl-[acp] in the cytosol. (3R)-3-Hydroxyhexanoyl-[acyl-carrier-protein]:NADP+ oxidoreductase (EC 1.1.1.100, 2.3.1.85, 2.3.1.86), no gene assigned.
- D-3-Hydroxyhexanoyl-[acp] <=> H2O + (2E)-Hexenoyl-[acp] in the cytosol. (3R)-3-Hydroxybutanoyl-[acyl-carrier-protein] hydro-lyase (EC 2.3.1.85, 2.3.1.86, 4.2.1.58), no gene assigned.
- NADH + H+ + (2E)-Hexenoyl-[acp] => NAD + Hexanoyl-ACP in the cytosol. Hexanoyl-[acyl-carrier protein]:malonyl-CoA (EC 1.3.1.9, 2.3.1.86), no gene assigned.
- H+ + Hexanoyl-ACP + Malonyl-acyl-carrierprotein- => CO2 + 3-oxooctanoyl-acp + ACP in the cytosol. hexanoyl-[acyl-carrier protein]:malonyl-[acyl-carrier-protein] (EC 2.3.1.41, 2.3.1.85, 2.3.1.86, 2.3.1.179, 2.3.1.180), no gene assigned.
- NADPH + H+ + 3-oxooctanoyl-acp => NADP + (R)-3-Hydroxyoctanoyl-[acyl-carrier protein] in the cytosol. (3R)-3-Hydroxyoctanoyl-[acyl-carrier-protein]:NADP+ oxidoreductase (EC 1.1.1.100, 2.3.1.85, 2.3.1.86), no gene assigned.
- (R)-3-Hydroxyoctanoyl-[acyl-carrier protein] <=> H2O + (2E)-Octenoyl-[acp] in the cytosol. (3R)-3-Hydroxybutanoyl-[acyl-carrier-protein] hydro-lyase (EC 2.3.1.85, 2.3.1.86, 4.2.1.58, 4.2.1.59, 4.2.1.61), no gene assigned.
- NADH + H+ + (2E)-Octenoyl-[acp] => NAD + Octanoyl-ACP in the cytosol. Octanoyl-[acyl-carrier protein]:malonyl-CoA (EC 1.3.1.9, 2.3.1.86), no gene assigned.
- H2O + Octanoyl-ACP => H+ + octanoate + ACP in the cytosol. fatty-acyl-ACP hydrolase (EC 3.1.2.14, 3.1.2.-), no gene assigned.
- H+ + Malonyl-acyl-carrierprotein- + Acetyl-ACP => CO2 + Acetoacetyl-ACP + ACP in the cytosol. Acyl-[acyl-carrier-protein]:malonyl-[acyl-carrier-protein] (EC 2.3.1.41, 2.3.1.85, 2.3.1.86, 2.3.1.179, 2.3.1.180), no gene assigned.
- NADP + (R)-3-Hydroxybutanoyl-[acyl-carrier protein] <=> NADPH + H+ + Acetoacetyl-ACP in the cytosol. (3R)-3-Hydroxybutanoyl-[acyl-carrier protein]:NADP+ oxidoreductase (EC 1.1.1.100, 2.3.1.85, 2.3.1.86), no gene assigned.
- ATP + CoA + H+ + Palmitate => PPi + AMP + Palmitoyl-CoA in the cytosol. Palmitate:CoA ligase (AMP-forming) (EC 6.2.1.3), no gene assigned.
- (R)-3-Hydroxybutanoyl-[acyl-carrier protein] <=> H2O + But-2-enoyl-[acyl-carrier protein] in the cytosol. (3R)-3-Hydroxybutanoyl-[acyl-carrier-protein] hydro-lyase (EC 4.2.1.58), no gene assigned.
- NADH + H+ + But-2-enoyl-[acyl-carrier protein] => NAD + Butyryl-ACP in the cytosol. Butyryl-[acyl-carrier protein]:malonyl-CoA (EC 1.3.1.9, 2.3.1.86), no gene assigned.
- NADPH + H+ + 3-Oxostearoyl-[acp] => NADP + 3-Hydroxystearoyl-[acp] in the cytosol. 3oxoacyl-acp reductase (c18:0) (EC 1.1.1.100), no gene assigned.
- H2O + (2E)-Octadecenoyl-[acp] => 3-Hydroxystearoyl-[acp] in the cytosol. 3hydroxyacyl-acp dehydratase (c18:0) (EC 4.2.1.-), no gene assigned.
- NADH + H+ + (2E)-Octadecenoyl-[acp] => NAD + Stearoyl-[acyl-carrier protein] in the cytosol. rxn07579 (EC 1.3.1.-), no gene assigned.